Peptidyl-diphthamide biosynthesis in Chlamydomonas schloesseri

Class: Protein modification. Proteins placed by automatic annotation (unreviewed entries).

Member: 2-(3-amino-3-carboxypropyl)histidine synthase (EC 2.5.1.108). Genes: HYH02_014856 (A0A835SUM3)
  L-histidyl-[translation elongation factor 2] + S-adenosyl-L-methionine = 2-[(3S)-amino-3-carboxypropyl]-L-histidyl-[translation elongation factor 2] + S-methyl-5'-thioadenosine + H(+) [RHEA:36783]
Member: diphthine methyl ester synthase (EC 2.1.1.314). Genes: HYH02_013966 (A0A835SWU0)
  2-[(3S)-amino-3-carboxypropyl]-L-histidyl-[translation elongation factor 2] + 4 S-adenosyl-L-methionine = diphthine methyl ester-[translation elongation factor 2] + 4 S-adenosyl-L-homocysteine + 3 H(+) [RHEA:42652]
Other members. Genes: HYH02_013839 (A0A835T1U3)
